Butanoate metabolism in Brevibacillus laterosporus LMG 15441

Class: Lipid metabolism. Proteins placed by automatic annotation (unreviewed entries).

Other members. Genes: BRLA_c044720 (A0A075RBH2)
